One subsystem of EMBL GEMs Marinobacterium stanieri DSM 7027, a genome-scale metabolic model of Marinobacterium stanieri DSM 7027: 12 reactions and 9 genes.
The model file names no subsystems; reactions are grouped by the subsystem or pathway that their identifiers have in BiGG, VMH, KEGG or MetaCyc, so a group may be only a fragment of its pathway.

- H2O + Two linked disacharide pentapeptide and tripeptide murein units (uncrosslinked, middle of chain) → D-Alanine + Two linked disacharide tetrapeptide and tripeptide murein units (uncrosslinked, middle of chain) in the periplasm. Murein D,D-carboxypeptidase (murein5p3p) (periplasm) (EC 3.4.16.4), encoded by WP_010323603.1 or WP_076463294.1.
- H2O + Two linked disacharide tetrapeptide and tripeptide murein units (uncrosslinked, middle of chain) → D-Alanine + Two linked disacharide tripeptide murein units (uncrosslinked, middle of chain) in the periplasm. Murein L,D-carboxypeptidase (murein4p3p) (periplasm) (EC 3.4.17.13), no gene assigned.
- 2 Undecaprenyl-diphospho-N-acetylmuramoyl-(N-acetylglucosamine)-L-ala-D-glu-meso-2,6-diaminopimeloyl-D-ala-D-ala [cytosol] → 2 H+ [cytosol] + 2 Undecaprenyl diphosphate [cytosol] + Two linked disacharide pentapeptide murein units (uncrosslinked, middle of chain) [periplasm]. Murein polymerizing transglycosylase, encoded by WP_076461057.1 or WP_076463749.1 or WP_076466414.1 or WP_083703156.1 or (WP_076463749.1 and WP_076464867.1) or (WP_076464867.1 and WP_076466414.1) or (WP_076464867.1 and WP_083703156.1).
- Two linked disacharide pentapeptide murein units (uncrosslinked, middle of chain) → D-Alanine + Two disacharide linked murein units, pentapeptide crosslinked tetrapeptide (A2pm->D-ala) (middle of chain) in the periplasm. Murein crosslinking transpeptidase 1A:(A2pm->D-ala) (periplasm), encoded by WP_010321717.1 or WP_076461057.1 or WP_076464348.1 or WP_076466414.1 or WP_083703156.1.
- H2O + Two disacharide linked murein units, pentapeptide crosslinked tetrapeptide (A2pm->D-ala) (middle of chain) → D-Alanine + Two disacharide linked murein units, tetrapeptide corsslinked tetrapeptide (A2pm->D-ala) (middle of chain) in the periplasm. Murein D,D-carboxypeptidase (murein5px4p) (periplasm) (EC 3.4.16.4), encoded by WP_010323603.1 or WP_076463294.1.
- H2O + Two disacharide linked murein units, pentapeptide crosslinked tetrapeptide (A2pm->D-ala) (middle of chain) → D-Alanyl-D-alanine + Two disacharide linked murein units, tripeptide crosslinked tetrapeptide (A2pm->D-ala) (middle of chain) in the periplasm. Murein L,D-carboxypeptidase (murein5px4p) (periplasm) (EC 3.4.17.13), no gene assigned.
- Two linked disacharide pentapeptide murein units (uncrosslinked, middle of chain) → D-Alanyl-D-alanine + Two disacharide linked murein units, pentapeptide corsslinked tripeptide (A2pm->A2pm) (middle of chain) in the periplasm. Murein crosslinking transpeptidase 1B:(A2pm->A2pm) (periplasm), encoded by WP_076461057.1 or WP_076466414.1 or WP_083703156.1.
- H2O + Two linked disacharide pentapeptide murein units (uncrosslinked, middle of chain) → D-Alanine + Two linked disacharide pentapeptide and tetrapeptide murein units (uncrosslinked, middle of chain) in the periplasm. Murein D,D-carboxypeptidase (murein5p5p) (periplasm) (EC 3.4.16.4), encoded by WP_010323603.1 or WP_076463294.1.
- H2O + Two linked disacharide pentapeptide and tetrapeptide murein units (uncrosslinked, middle of chain) → D-Alanine + Two linked disacharide tetrapeptide murein units (uncrosslinked, middle of chain) in the periplasm. Murein D,D-carboxypeptidase (murein5p4p) (periplasm) (EC 3.4.16.4), encoded by WP_010323603.1 or WP_076463294.1.
- Undecaprenyl-diphospho-N-acetylmuramoyl-(N-acetylglucosamine)-L-ala-D-glu-meso-2,6-diaminopimeloyl-D-ala-D-ala [cytosol] + Two linked disacharide pentapeptide murein units (uncrosslinked, middle of chain) [periplasm] → H+ [cytosol] + Undecaprenyl diphosphate [cytosol] + Three linked disacharide pentapeptide murein units (uncrosslinked, middle of chain) [periplasm]. Murein polymerizing transglycosylase 2 (three linked units), encoded by WP_076461057.1 or WP_076463749.1 or WP_076466414.1 or WP_083703156.1 or (WP_076463749.1 and WP_076464867.1) or (WP_076464867.1 and WP_076466414.1) or (WP_076464867.1 and WP_083703156.1).
- Three linked disacharide pentapeptide murein units (uncrosslinked, middle of chain) → 2 D-Alanine + Three disacharide linked murein units (pentapeptide crosslinked tetrapeptide (A2pm->D-ala) tetrapeptide corsslinked tetrapeptide (A2pm->D-ala)) (middle of chain) in the periplasm. Murein crosslinking transpeptidase 1A:(A2pm->D-ala) (periplasm), encoded by WP_010321717.1 or WP_076461057.1 or WP_076464348.1 or WP_076466414.1 or WP_083703156.1.
- H2O + Three disacharide linked murein units (pentapeptide crosslinked tetrapeptide (A2pm->D-ala) tetrapeptide corsslinked tetrapeptide (A2pm->D-ala)) (middle of chain) → D-Alanine + Three disacharide linked murein units (tetrapeptide crosslinked tetrapeptide (A2pm->D-ala) & tetrapeptide corsslinked tetrapeptide (A2pm->D-ala)) (middle of chain) in the periplasm. Murein D,D-carboxypeptidase (murein5px4px4p) (periplasm) (EC 3.4.16.4), encoded by WP_010323603.1 or WP_076463294.1.

Subsystem: Murein Biosynthesis